Organism: Sphingomonas baiyangensis. Proteins placed by automatic annotation (unreviewed entries).

Sub-pathway: (R)-lactate from methylglyoxal
Step 2 of 2: hydroxyacylglutathione hydrolase (EC 3.1.2.6). Genes: gloB (FBR43_14295, A0A4U1L4E6)
  an S-(2-hydroxyacyl)glutathione + H2O = a 2-hydroxy carboxylate + glutathione + H(+) [RHEA:21864]

Pathway: methylglyoxal degradation (secondary metabolite metabolism) in Sphingomonas baiyangensis.
